EMBL GEMs Roseovarius mucosus SMR3: Glycine and Serine Metabolism
Organism: Roseovarius mucosus SMR3
10 reactions and 14 genes.
The model file names no subsystems; reactions are grouped by the subsystem or pathway that their identifiers have in BiGG, VMH, KEGG or MetaCyc, so a group may be only a fragment of its pathway.

reaction | equation | compartment | EC | gene rule | PMID
D-serine dehydrogenase | NADP+ + D-Serine ⇌ 2-Aminomalonate semialdehyde + H+ + NADPH | cytosol | - | WP_081507994.1 | -
L-serine dehydrogenase | NADP+ + L-Serine ⇌ 2-Aminomalonate semialdehyde + H+ + NADPH | cytosol | 1.1.1.276 | WP_081507994.1 | -
Glycerate kinase | ATP + (R)-Glycerate → D-Glycerate 2-phosphate + ADP + H+ | cytosol | 2.7.1.31 | WP_081507479.1 | -
Phosphoglycerate dehydrogenase | 3-Phospho-D-glycerate + NAD+ → 3-Phosphohydroxypyruvate + H+ + NADH | cytosol | 1.1.1.95 | WP_008281327.1 or WP_087148895.1 | -
Phosphoserine transaminase | 3-Phosphohydroxypyruvate + L-Glutamate → 2-Oxoglutarate + O-Phospho-L-serine | cytosol | 2.6.1.52 | WP_081507133.1 | -
Phosphoserine phosphatase (L-serine) | H2O + O-Phospho-L-serine → Phosphate + L-Serine | cytosol | 3.1.3.3 | WP_081507134.1 | -
Glycine hydroxymethyltransferase, reversible | L-Serine + 5,6,7,8-Tetrahydrofolate ⇌ Glycine + H2O + 5,10-Methylenetetrahydrofolate | cytosol | 2.1.2.1 | WP_008282051.1 | -
Glycine C-acetyltransferase | Acetyl-CoA + Glycine ⇌ L-2-Amino-3-oxobutanoate + CoA | cytosol | 2.3.1.37 | WP_081506110.1 or WP_081507304.1 | -
L-serine deaminase | L-Serine → Ammonium + Pyruvate | cytosol | 4.3.1.19 | WP_008282600.1 or WP_037296801.1 or WP_081506683.1 or WP_081507598.1 | -
L-threonine dehydrogenase | NAD+ + L-Threonine → L-2-Amino-3-oxobutanoate + H+ + NADH | cytosol | 1.1.1.103 | WP_081507303.1 | -